Heme O biosynthesis in Vreelandella maris

Class: Porphyrin-containing compound metabolism. Proteins placed by automatic annotation (unreviewed entries).

Sub-pathway: heme O from protoheme
Step 1 of 1: heme o synthase (EC 2.5.1.141). Genes: cyoE (HUO07_02605, A0A7Y6V756), cyoE (HUO07_18275, A0A7Y6VA04)
  heme b + (2E,6E)-farnesyl diphosphate + H2O = Fe(II)-heme o + diphosphate [RHEA:28070]
